Organism: Punica granatum
Source: MapMan bin assignment (PLAZA 5.0)

Genes assigned to this bin (1):
- PGR042G1143

MapMan bin: RNA biosynthesis > transcriptional regulation > transcription factor (SAP)
Identifier: 15.5.46
Parent bin: RNA biosynthesis > transcriptional regulation
